Murein Biosynthesis in Kiloniella laminariae DSM 19542
Subsystem of EMBL GEMs Kiloniella laminariae DSM 19542, a genome-scale metabolic model of Kiloniella laminariae DSM 19542. It holds 12 reactions and 9 genes.
The model file names no subsystems; reactions are grouped by the subsystem or pathway that their identifiers have in BiGG, VMH, KEGG or MetaCyc, so a group may be only a fragment of its pathway.

- H2O + Two linked disacharide pentapeptide and tripeptide murein units (uncrosslinked, middle of chain) → D-Alanine + Two linked disacharide tetrapeptide and tripeptide murein units (uncrosslinked, middle of chain) in the periplasm. Murein D,D-carboxypeptidase (murein5p3p) (periplasm) (EC 3.4.16.4), encoded by WP_020592706.1 or WP_020593552.1.
- H2O + Two linked disacharide tetrapeptide and tripeptide murein units (uncrosslinked, middle of chain) → D-Alanine + Two linked disacharide tripeptide murein units (uncrosslinked, middle of chain) in the periplasm. Murein L,D-carboxypeptidase (murein4p3p) (periplasm) (EC 3.4.17.13), no gene assigned.
- 2 Undecaprenyl-diphospho-N-acetylmuramoyl-(N-acetylglucosamine)-L-ala-D-glu-meso-2,6-diaminopimeloyl-D-ala-D-ala [cytosol] → 2 H+ [cytosol] + 2 Undecaprenyl diphosphate [cytosol] + Two linked disacharide pentapeptide murein units (uncrosslinked, middle of chain) [periplasm]. Murein polymerizing transglycosylase, encoded by WP_020591269.1 or WP_020592603.1 or WP_020592737.1 or WP_020593065.1 or WP_020594531.1 or (WP_020590519.1 and WP_020591269.1) or (WP_020590519.1 and WP_020593065.1).
- Two linked disacharide pentapeptide murein units (uncrosslinked, middle of chain) → D-Alanine + Two disacharide linked murein units, pentapeptide crosslinked tetrapeptide (A2pm->D-ala) (middle of chain) in the periplasm. Murein crosslinking transpeptidase 1A:(A2pm->D-ala) (periplasm), encoded by WP_020593065.1 or WP_020594328.1.
- H2O + Two disacharide linked murein units, pentapeptide crosslinked tetrapeptide (A2pm->D-ala) (middle of chain) → D-Alanine + Two disacharide linked murein units, tetrapeptide corsslinked tetrapeptide (A2pm->D-ala) (middle of chain) in the periplasm. Murein D,D-carboxypeptidase (murein5px4p) (periplasm) (EC 3.4.16.4), encoded by WP_020592706.1 or WP_020593552.1.
- Two linked disacharide pentapeptide murein units (uncrosslinked, middle of chain) → D-Alanyl-D-alanine + Two disacharide linked murein units, pentapeptide corsslinked tripeptide (A2pm->A2pm) (middle of chain) in the periplasm. Murein crosslinking transpeptidase 1B:(A2pm->A2pm) (periplasm), encoded by WP_020593065.1 or WP_020594328.1.
- H2O + Two linked disacharide pentapeptide murein units (uncrosslinked, middle of chain) → D-Alanine + Two linked disacharide pentapeptide and tetrapeptide murein units (uncrosslinked, middle of chain) in the periplasm. Murein D,D-carboxypeptidase (murein5p5p) (periplasm) (EC 3.4.16.4), encoded by WP_020592706.1 or WP_020593552.1.
- H2O + Two linked disacharide pentapeptide and tetrapeptide murein units (uncrosslinked, middle of chain) → D-Alanine + Two linked disacharide tetrapeptide murein units (uncrosslinked, middle of chain) in the periplasm. Murein D,D-carboxypeptidase (murein5p4p) (periplasm) (EC 3.4.16.4), encoded by WP_020592706.1 or WP_020593552.1.
- H2O + Two linked disacharide tetrapeptide murein units (uncrosslinked, middle of chain) → D-Alanine + Two linked disacharide tetrapeptide and tripeptide murein units (uncrosslinked, middle of chain) in the periplasm. Murein L,D-carboxypeptidase (murein4p4p) (periplasm) (EC 3.4.17.13), no gene assigned.
- Undecaprenyl-diphospho-N-acetylmuramoyl-(N-acetylglucosamine)-L-ala-D-glu-meso-2,6-diaminopimeloyl-D-ala-D-ala [cytosol] + Two linked disacharide pentapeptide murein units (uncrosslinked, middle of chain) [periplasm] → H+ [cytosol] + Undecaprenyl diphosphate [cytosol] + Three linked disacharide pentapeptide murein units (uncrosslinked, middle of chain) [periplasm]. Murein polymerizing transglycosylase 2 (three linked units), encoded by WP_020591269.1 or WP_020593065.1 or (WP_020590519.1 and WP_020591269.1) or (WP_020590519.1 and WP_020593065.1).
- Three linked disacharide pentapeptide murein units (uncrosslinked, middle of chain) → 2 D-Alanine + Three disacharide linked murein units (pentapeptide crosslinked tetrapeptide (A2pm->D-ala) tetrapeptide corsslinked tetrapeptide (A2pm->D-ala)) (middle of chain) in the periplasm. Murein crosslinking transpeptidase 1A:(A2pm->D-ala) (periplasm), encoded by WP_020593065.1 or WP_020594328.1.
- H2O + Three disacharide linked murein units (pentapeptide crosslinked tetrapeptide (A2pm->D-ala) tetrapeptide corsslinked tetrapeptide (A2pm->D-ala)) (middle of chain) → D-Alanine + Three disacharide linked murein units (tetrapeptide crosslinked tetrapeptide (A2pm->D-ala) & tetrapeptide corsslinked tetrapeptide (A2pm->D-ala)) (middle of chain) in the periplasm. Murein D,D-carboxypeptidase (murein5px4px4p) (periplasm) (EC 3.4.16.4), encoded by WP_020592706.1 or WP_020593552.1.

Genes: WP_020593065.1, WP_020594328.1, WP_020592706.1, WP_020593552.1, WP_020591269.1, WP_020592603.1, WP_020592737.1, WP_020594531.1, WP_020590519.1